Homologous recombination - Polyergus mexicanus
KEGG pathway pmec03440
Organism: Polyergus mexicanus (Eukaryotes > Animals > Insects > Hymenoptera)
Genes are placed on KEGG's reference pathway by orthology. The organism may not use every step.
Class: Genetic Information Processing > Replication and repair

[Interactions and regulation (reference wiring, genes placed by orthology)]
* Tefu phosphorylates 138935395 [BRCA1].
* 138935395 [BRCA1] binds 138938471 [BRIP1], 138938196 [BARD1] and 138944317 [RBBP8].
* 138935395 [BRCA1] is linked to 138932802 [BRCA2] and Sem1 (relation type not given).
* 138944317 [RBBP8] binds Mre11.
* 138938471 [BRIP1] binds Mus101.
* 138932802 [BRCA2] binds Sem1.
* 138932976 [BABAM] binds 138940619 [BRE] and 138943125 [BRCC3].

[Genes]
* Mtssb (138935851): (RefSeq) single-stranded DNA-binding protein, mitochondrial [K03111]
* Mre11 (138936946): (RefSeq) double-strand break repair protein MRE11 [K10865]
* 138943579: nibrin-like [K10867]
* Tefu (138945269): (RefSeq) serine-protein kinase ATM [K04728; EC 2.7.11.1]
* 138935395: breast cancer type 1 susceptibility protein homolog isoform X1 [K10605; EC 2.3.2.27]
* 138938196: BRCA1-associated RING domain protein 1 [K10683]
* 138944317: uncharacterized protein isoform X1 [K20773; EC 3.1.-.-]
* 138938471: Fanconi anemia group J protein homolog isoform X1 [K15362; EC 5.6.2.3]
* Mus101 (138938546): (RefSeq) DNA topoisomerase 2-binding protein 1-A isoform X1 [K10728]
* 138932976: BRISC and BRCA1-A complex member 1 isoform X1 [K20776]
* 138940619: BRISC and BRCA1-A complex member 2 [K12173]
* 138943125: lys-63-specific deubiquitinase BRCC36 isoform X1 [K11864; EC 3.4.19.-]
* 138932802: breast cancer type 2 susceptibility protein homolog isoform X1 [K08775]
* Sem1 (138940895): (RefSeq) 26S proteasome complex subunit SEM1 [K10881]
* 138932420: replication protein A 70 kDa DNA-binding subunit-like isoform X1 [K07466]
* 138933025: replication protein A 70 kDa DNA-binding subunit-like [K07466]
* 138938535: replication protein A 32 kDa subunit [K10739]
* 138938905: replication protein A 14 kDa subunit [K10740]
* 138933772: DNA repair protein RAD51 homolog A [K04482]
* Rad51d (138938896): (RefSeq) DNA repair protein RAD51 homolog 4 [K10871]
* Xrcc2 (138932543): (RefSeq) uncharacterized protein Xrcc2 [K10879]
* 138940080: DNA repair protein XRCC3 isoform X1 [K10880]
* Okr (138934653): (RefSeq) DNA repair and recombination protein RAD54-like [K10875; EC 5.6.2.-]
* 138944651: DNA repair and recombination protein RAD54B isoform X1 [K10877; EC 5.6.2.-]
* 138932820: DNA polymerase delta subunit 2 isoform X1 [K02328]
* 138933301: DNA polymerase delta subunit 2 isoform X1 [K02328]
* 138942268: DNA polymerase delta subunit 3 [K03504]
* Blm (138934689): (RefSeq) recQ-like DNA helicase Blm [K10901; EC 5.6.2.4]
* Top3beta (138932511): (RefSeq) DNA topoisomerase 3-beta-1 [K03165; EC 5.6.2.1]
* Top3alpha (138933344): (RefSeq) DNA topoisomerase 3-alpha [K03165; EC 5.6.2.1]
* Mus81 (138940565): (RefSeq) crossover junction endonuclease MUS81 [K08991; EC 3.1.22.-]
* Mms4 (138934483): (RefSeq) crossover junction endonuclease EME1 isoform X1 [K10882; EC 3.1.22.-]
